PK00254.1 targets (part 2 of 2)
Cannabis sativa, PlantRegMap

Method: promoter scan with the factor's binding motif, no further support

Genes with the motif in their promoter, continued:
PK12557.1_3, PK12557.2, PK12557.2_2, PK12592.1, PK12592.1_2, PK12615.1, PK12615.1_2, PK12618.3, PK12618.3_2, PK12618.3_4, PK12621.1_3, PK12621.1_4, PK12621.2_3, PK12621.2_4, PK12621.3, PK12655.1, PK12663.1, PK12663.2, PK12667.2, PK12679.1, PK12683.1_5, PK12683.1_6, PK12693.1, PK12736.1, PK12737.1,
PK12738.1, PK12738.1_2, PK12745.1_3, PK12750.1_2, PK12753.1, PK12772.1_3, PK12772.2, PK12772.3, PK12772.4_2, PK12791.1_6, PK12793.1, PK12796.1_2, PK12796.1_3, PK12796.3, PK12796.3_2, PK12796.4, PK12816.1, PK12818.31_3, PK12852.1_2, PK12852.1_3, PK12874.1, PK12896.1, PK12904.1, PK12905.1, PK12910.1,
PK12928.1, PK12958.2, PK12958.2_2, PK12966.1, PK12968.2, PK12980.1, PK12993.1, PK13022.1_2, PK13038.1_4, PK13040.1, PK13069.1_2, PK13078.1, PK13105.1, PK13107.1_2, PK13136.1, PK13136.6, PK13143.1, PK13143.1_2, PK13177.1_3, PK13177.2, PK13201.1, PK13231.1, PK13232.2, PK13235.1, PK13235.1_2,
PK13240.1, PK13275.1, PK13275.1_2, PK13313.1_5, PK13317.1, PK13328.1, PK13328.2, PK13339.1_4, PK13339.2_3, PK13346.1, PK13346.1_2, PK13346.1_5, PK13350.1_10, PK13350.2_4, PK13351.1, PK13351.1_2, PK13366.2_2, PK13367.1, PK13369.2_2, PK13382.1, PK13442.1_2, PK13485.1, PK13486.1_5, PK13493.1_2, PK13501.1,
PK13508.1_9, PK13512.2, PK13520.1, PK13538.1, PK13539.1, PK13548.1, PK13548.2, PK13548.2_3, PK13548.3, PK13548.3_3, PK13564.1_3, PK13568.1_2, PK13568.1_4, PK13573.4, PK13588.1, PK13595.1, PK13607.2_2, PK13611.1_4, PK13611.1_5, PK13621.1, PK13622.1_2, PK13629.1_2, PK13637.1, PK13652.1, PK13669.1_3,
PK13677.1_2, PK13692.3_13, PK13746.1, PK13747.2, PK13749.5, PK13773.3, PK13783.1, PK13785.1_2, PK13800.1_2, PK13805.1, PK13819.1_2, PK13824.1, PK13826.1, PK13827.1_4, PK13831.1_2, PK13840.1, PK13842.1_3, PK13856.1, PK13860.1_2, PK13875.1_2, PK13876.1_2, PK13898.1, PK13906.1, PK13916.1, PK13920.1_2,
PK13942.1, PK13952.1_4, PK13954.1_2, PK13954.2, PK13977.1, PK14002.1, PK14006.1_27, PK14013.2, PK14019.1, PK14043.1_3, PK14043.2, PK14044.1, PK14049.1_2, PK14051.2, PK14054.1, PK14117.1_2, PK14117.1_3, PK14137.1_2, PK14149.1, PK14149.2, PK14163.1, PK14175.1, PK14212.1, PK14212.1_2, PK14233.1,
PK14233.1_2, PK14240.1, PK14271.1, PK14273.1, PK14273.1_2, PK14276.1, PK14276.2, PK14278.14, PK14278.3, PK14282.2_2, PK14282.2_3, PK14290.1, PK14290.1_3, PK14293.1_2, PK14297.1_2, PK14297.1_3, PK14297.2_2, PK14297.2_3, PK14310.1, PK14316.1_2, PK14319.1, PK14319.7, PK14327.4, PK14327.4_2, PK14331.2_2,
PK14331.2_3, PK14354.1, PK14359.1, PK14363.4, PK14381.1, PK14384.7, PK14393.1_4, PK14393.3_2, PK14472.1, PK14472.1_2, PK14476.2, PK14478.1, PK14491.1, PK14517.1_2, PK14524.1, PK14534.1, PK14534.1_2, PK14534.1_4, PK14534.3, PK14534.3_2, PK14537.1, PK14548.1_11, PK14548.1_12, PK14548.1_13, PK14548.1_20,
PK14548.1_44, PK14548.1_7, PK14628.1_3, PK14630.2, PK14630.2_2, PK14646.1, PK14670.1, PK14672.1_2, PK14676.1, PK14679.1, PK14690.1, PK14699.1, PK14707.1, PK14708.1_3, PK14734.1_2, PK14744.1, PK14807.4_2, PK14838.1_4, PK14869.1_2, PK14872.1_2, PK14872.1_3, PK14872.1_5, PK14879.1, PK14892.1_2, PK14897.1,
PK14900.1, PK14905.1, PK14905.2, PK14947.2, PK15001.1_2, PK15013.1, PK15028.1, PK15028.1_2, PK15077.1, PK15078.1_3, PK15078.1_4, PK15092.1, PK15092.3, PK15099.1_2, PK15114.2_2, PK15118.1, PK15121.1, PK15133.1_3, PK15136.1_2, PK15136.1_4, PK15150.2_2, PK15193.1, PK15193.1_2, PK15195.2, PK15195.2_2,
PK15247.5, PK15250.1_2, PK15250.2_2, PK15282.1, PK15295.1, PK15296.1, PK15301.1_2, PK15324.1, PK15326.1, PK15326.2, PK15342.1_4, PK15355.1, PK15396.1_2, PK15402.1, PK15409.1_3, PK15422.1_2, PK15441.1, PK15442.1, PK15450.1, PK15457.2, PK15463.1, PK15465.2, PK15473.1_3, PK15481.1, PK15495.13,
PK15503.1, PK15524.1_2, PK15534.1_2, PK15543.1, PK15565.1_3, PK15579.1, PK15579.1_2, PK15592.1_2, PK15595.1, PK15642.1_4, PK15642.1_5, PK15642.1_6, PK15674.1, PK15675.1_2, PK15698.1, PK15709.1, PK15724.1_2, PK15725.1, PK15764.1, PK15787.1_2, PK15876.1, PK15880.1, PK15880.1_2, PK15886.2_2, PK15892.1_4,
PK15899.1, PK15908.1_4, PK15911.1, PK15915.1, PK15926.3_2, PK15928.1, PK15928.2, PK15978.1_4, PK15978.2_2, PK15978.3_2, PK15981.1_4, PK15996.2, PK16005.1, PK16031.1, PK16086.1_2, PK16087.1_2, PK16090.1_3, PK16090.3, PK16093.1, PK16098.1_2, PK16126.1_4, PK16126.2_2, PK16129.1, PK16135.1, PK16140.2,
PK16152.1, PK16182.1, PK16182.1_5, PK16185.1, PK16213.1, PK16213.2, PK16221.1, PK16226.1, PK16226.1_2, PK16237.2, PK16238.1_2, PK16250.2, PK16250.2_32, PK16250.3_15, PK16250.4_11, PK16257.1_2, PK16275.1, PK16275.1_2, PK16277.1, PK16299.1_138, PK16299.1_154, PK16299.1_239, PK16299.1_25, PK16299.1_328, PK16299.1_343,
PK16299.1_385, PK16299.1_90, PK16304.1_2, PK16309.1, PK16312.1_2, PK16340.1, PK16343.1_2, PK16347.1, PK16361.1, PK16375.1, PK16375.1_2, PK16379.1_4, PK16391.1, PK16415.1_2, PK16416.1, PK16421.12_5, PK16426.1_2, PK16445.1, PK16445.1_2, PK16486.1_6, PK16498.3, PK16508.1, PK16509.1, PK16519.1, PK16533.1,
PK16543.1_2, PK16545.1_3, PK16562.1, PK16587.1, PK16611.1, PK16649.1, PK16684.1_4, PK16698.1_7, PK16702.1_3, PK16703.1, PK16713.1_4, PK16713.1_5, PK16713.3, PK16717.1, PK16725.1, PK16767.1, PK16781.1, PK16787.1, PK16790.1, PK16813.1_2, PK16832.1_2, PK16832.1_3, PK16836.1, PK16836.1_2, PK16836.1_3,
PK16836.1_4, PK16844.1_2, PK16852.1_4, PK16859.1_2, PK16884.3, PK16886.1_3, PK16897.1_2, PK16897.2_2, PK16897.3_2, PK16899.2, PK16911.1, PK16917.1_2, PK16917.1_4, PK16917.2, PK16917.2_3, PK16930.1, PK16943.1, PK16948.2, PK16948.2_2, PK16982.1, PK16985.1_3, PK16985.1_4, PK16985.2_2, PK16985.2_3, PK16997.1_3,
PK17007.1_2, PK17021.1_4, PK17021.1_6, PK17026.2, PK17026.2_5, PK17026.3_2, PK17069.1_2, PK17084.1_2, PK17087.2, PK17110.1, PK17114.1_4, PK17114.1_5, PK17134.1_2, PK17167.1_3, PK17169.1_2, PK17169.2, PK17193.1, PK17221.1_2, PK17225.1, PK17230.1_2, PK17233.1_2, PK17234.1, PK17234.1_2, PK17238.1, PK17238.1_2,
PK17256.1, PK17285.1, PK17285.1_2, PK17288.1, PK17295.1, PK17314.1_2, PK17314.2_2, PK17327.1_2, PK17351.1, PK17359.1_3, PK17362.1_2, PK17369.1_57, PK17369.6_2, PK17385.1, PK17393.2, PK17406.1, PK17412.1_3, PK17427.2, PK17428.1_11, PK17428.1_18, PK17428.1_30, PK17458.1_2, PK17458.1_3, PK17472.1_2, PK17472.1_4,
PK17476.1, PK17476.1_2, PK17490.1, PK17507.1_2, PK17513.1, PK17524.2_2, PK17548.2, PK17552.1_4, PK17577.1, PK17582.1_4, PK17598.1, PK17598.1_2, PK17609.1, PK17609.1_3, PK17628.1, PK17628.2, PK17684.1, PK17701.1, PK17707.1_13, PK17707.1_25, PK17707.1_32, PK17707.1_47, PK17707.1_6, PK17707.1_64, PK17707.2,
PK17707.2_13, PK17707.2_15, PK17707.2_16, PK17707.2_22, PK17707.2_31, PK17707.2_57, PK17721.1, PK17726.1_8, PK17730.1, PK17730.1_2, PK17761.1_3, PK17763.1, PK17785.1, PK17788.1, PK17823.1_20, PK17824.1, PK17850.1, PK17863.1_2, PK17885.3, PK17889.1_3, PK17889.1_4, PK17897.1, PK17905.1, PK17905.1_2, PK17908.1,
PK17918.1_2, PK17976.1, PK17982.1_3, PK17988.1, PK17990.1, PK18002.1, PK18008.1_3, PK18013.1, PK18018.1_3, PK18018.2_3, PK18018.2_6, PK18018.2_7, PK18022.1, PK18026.1_2, PK18041.1_2, PK18054.1, PK18067.1_3, PK18074.1, PK18103.1, PK18103.1_2, PK18103.2, PK18103.2_2, PK18109.1_2, PK18109.1_3, PK18109.2,
PK18109.2_2, PK18134.2, PK18136.1, PK18152.1_2, PK18169.1, PK18169.1_2, PK18194.1_3, PK18200.2, PK18209.1_4, PK18209.1_5, PK18221.1, PK18226.1, PK18226.1_2, PK18229.1_3, PK18230.1_2, PK18242.1_2, PK18253.1, PK18253.2, PK18277.1, PK18299.2, PK18300.1_2, PK18387.1, PK18403.1, PK18403.2, PK18410.1_2,
PK18410.1_3, PK18411.1_2, PK18430.1_2, PK18438.1_2, PK18448.1_4, PK18474.1, PK18492.1, PK18508.1, PK18512.1_2, PK18530.1, PK18532.1, PK18532.1_2, PK18538.1_2, PK18543.1, PK18547.1_3, PK18549.1_48, PK18556.1, PK18564.1, PK18568.1, PK18653.1_2, PK18699.1, PK18724.1_3, PK18724.1_4, PK18740.1, PK18740.1_2,
PK18745.1, PK18758.1, PK18758.1_2, PK18768.1, PK18781.1_2, PK18791.1, PK18791.1_2, PK18791.1_3, PK18794.2_2, PK18797.1_6, PK18797.2_4, PK18808.1_4, PK18820.2, PK18825.1_5, PK18828.1_3, PK18829.1, PK18835.1, PK18838.1_4, PK18852.1_3, PK18857.1, PK18860.1_9, PK18860.2_7, PK18884.1_2, PK18884.1_3, PK18884.2,
PK18903.1_5, PK18933.1_4, PK18935.1, PK18935.1_2, PK18944.1, PK18944.1_2, PK18958.1, PK18970.1, PK18978.1, PK18981.1, PK18991.1, PK19015.1_2, PK19015.1_3, PK19016.1_3, PK19032.1_2, PK19041.1, PK19061.1_2, PK19064.1_2, PK19073.2, PK19078.1, PK19111.1_2, PK19117.1_2, PK19118.1, PK19133.1, PK19141.1,
PK19145.1, PK19145.1_10, PK19145.1_16, PK19145.1_18, PK19145.1_20, PK19145.1_23, PK19145.1_4, PK19145.1_6, PK19145.1_8, PK19145.1_9, PK19145.2_16, PK19145.2_17, PK19145.2_19, PK19145.2_3, PK19145.2_6, PK19145.2_7, PK19154.1_2, PK19154.2_2, PK19160.1_2, PK19163.1, PK19173.3_23, PK19173.3_59, PK19181.2, PK19197.1, PK19203.1_2,
PK19203.1_3, PK19207.2, PK19207.3, PK19207.5, PK19216.1, PK19216.1_2, PK19221.1, PK19239.1, PK19249.1, PK19257.1, PK19275.2, PK19289.1, PK19289.2_2, PK19295.1, PK19316.1_2, PK19316.1_3, PK19319.1_3, PK19321.1_5, PK19330.1, PK19333.1, PK19333.1_2, PK19333.1_3, PK19352.1, PK19383.1, PK19427.1_4,
PK19428.1_2, PK19464.1_2, PK19466.1_2, PK19472.1_3, PK19485.1, PK19521.1, PK19521.1_3, PK19522.1, PK19522.1_2, PK19542.1, PK19546.1_2, PK19553.1_3, PK19583.1_2, PK19603.1_3, PK19603.1_4, PK19603.2, PK19620.1, PK19642.1, PK19642.2, PK19674.6, PK19685.1_3, PK19698.1_4, PK19704.1_2, PK19704.1_3, PK19714.2,
PK19716.1_2, PK19718.1, PK19718.2, PK19721.1_4, PK19726.1, PK19731.1, PK19743.1, PK19748.1, PK19755.1, PK19768.1_2, PK19784.1, PK19799.1_2, PK19799.2, PK19801.1_4, PK19804.1_3, PK19837.2_2, PK19839.1_3, PK19842.1, PK19844.1, PK19852.1_5, PK19865.1_2, PK19910.1_4, PK19916.1_4, PK19948.1_4, PK19954.1_2,
PK19970.1_2, PK19982.1_5, PK19984.1, PK19984.1_2, PK19992.1_2, PK19992.2_2, PK20025.1, PK20062.1, PK20071.1, PK20071.1_2, PK20075.1, PK20079.1, PK20079.1_2, PK20079.2, PK20105.1, PK20133.1_2, PK20138.1, PK20168.1, PK20185.1_2, PK20185.1_3, PK20225.1, PK20225.1_2, PK20261.1_2, PK20264.1, PK20268.1,
PK20268.1_2, PK20273.1, PK20295.1_3, PK20322.1, PK20341.2, PK20341.2_2, PK20351.1_2, PK20353.1, PK20353.1_2, PK20362.1, PK20363.1_2, PK20390.1, PK20401.1_2, PK20401.2_2, PK20406.1, PK20424.1, PK20426.1, PK20436.1, PK20459.1_2, PK20462.1, PK20529.1, PK20565.1_3, PK20577.1, PK20594.1_2, PK20604.1_2,
PK20631.1, PK20656.1_3, PK20683.1_6, PK20685.1, PK20685.1_2, PK20688.1_4, PK20688.1_5, PK20691.1_2, PK20691.1_9, PK20709.1, PK20717.3, PK20717.5_3, PK20717.5_4, PK20720.3, PK20727.1, PK20731.1, PK20738.1, PK20738.1_2, PK20770.1, PK20770.1_2, PK20770.2, PK20778.1, PK20783.1, PK20792.1, PK20793.1,
PK20811.1, PK20818.1_4, PK20846.1, PK20846.1_5, PK20850.1, PK20870.1, PK20894.1, PK20894.1_2, PK20913.1, PK20915.1, PK20923.2, PK20923.2_2, PK20931.1_2, PK20948.1, PK20964.1, PK20969.1, PK20999.1_3, PK21000.1, PK21014.1_3, PK21025.1_2, PK21045.1, PK21047.1_2, PK21055.1_2, PK21064.1_3, PK21072.1_2,
PK21089.1_2, PK21109.1, PK21114.1_2, PK21114.1_3, PK21161.1_2, PK21161.1_3, PK21166.1_3, PK21166.1_4, PK21167.1, PK21174.1, PK21175.1, PK21175.1_2, PK21189.1_2, PK21197.1, PK21202.1, PK21219.1_25, PK21239.2, PK21249.1, PK21260.1_5, PK21260.2_4, PK21273.1, PK21273.1_2, PK21285.1, PK21327.1, PK21337.1_2,
PK21337.1_3, PK21338.1, PK21339.1, PK21343.1, PK21353.1, PK21353.1_2, PK21356.1, PK21361.1, PK21361.1_2, PK21365.1_3, PK21365.2, PK21378.1_3, PK21378.1_4, PK21400.1, PK21411.1, PK21411.1_2, PK21427.1, PK21431.1_6, PK21436.1_4, PK21470.1, PK21470.1_2, PK21470.1_3, PK21491.1, PK21493.1_2, PK21495.1_3,
PK21495.1_4, PK21505.1, PK21511.1, PK21512.1_4, PK21512.2, PK21512.2_2, PK21512.2_3, PK21512.2_4, PK21521.1_2, PK21530.1_2, PK21565.1_2, PK21567.2, PK21569.1, PK21578.1_3, PK21578.2, PK21609.1_3, PK21624.1, PK21640.1, PK21648.1, PK21681.1_3, PK21682.1_3, PK21695.1, PK21704.1, PK21706.1, PK21713.1,
PK21743.1_2, PK21773.1, PK21779.1_2, PK21818.1_4, PK21832.1, PK21838.1, PK21849.1, PK21853.1_2, PK21853.1_3, PK21853.1_4, PK21864.6, PK21899.1_2, PK21903.1, PK21905.1_3, PK21913.1, PK21940.1, PK21943.1, PK21952.1_11, PK21952.1_17, PK21952.1_22, PK21952.1_25, PK21952.1_26, PK21952.1_6, PK21952.1_7, PK21952.1_8,
PK21961.1, PK21982.1_4, PK21993.1_2, PK22017.1, PK22038.1, PK22071.1, PK22071.1_3, PK22083.1_3, PK22088.1, PK22097.1_3, PK22111.1, PK22111.1_2, PK22114.1_5, PK22127.1_2, PK22141.1_2, PK22162.1, PK22177.1, PK22180.1, PK22187.1, PK22187.1_2, PK22189.1_2, PK22225.1, PK22227.1, PK22228.1_3, PK22229.1,
PK22229.1_2, PK22235.1, PK22235.1_2, PK22254.1, PK22260.1_4, PK22274.1, PK22278.1, PK22278.1_2, PK22284.1, PK22296.1_2, PK22300.1_2, PK22300.2_2, PK22308.1_2, PK22308.1_3, PK22308.1_4, PK22325.1, PK22325.1_2, PK22337.1_2, PK22339.1, PK22349.1, PK22349.1_5, PK22350.1_2, PK22358.1_2, PK22403.1_2, PK22417.1_2,
PK22422.1, PK22434.2_2, PK22434.2_3, PK22445.1, PK22445.1_2, PK22457.1, PK22457.1_3, PK22487.1, PK22527.1, PK22560.1, PK22566.1, PK22566.1_3, PK22568.1, PK22579.1, PK22579.1_2, PK22591.1_2, PK22594.1, PK22644.1_3, PK22669.1, PK22697.1_4, PK22700.1, PK22710.1, PK22710.1_2, PK22736.2, PK22736.2_2,
PK22750.1, PK22750.1_2, PK22772.1_2, PK22798.1, PK22806.1, PK22818.1_3, PK22828.1_2, PK22838.1, PK22841.1, PK22848.1_5, PK22885.1_2, PK22892.1, PK22899.1, PK22912.1, PK22929.1, PK22973.1, PK22993.1, PK23019.1_2, PK23041.1_4, PK23064.1_3, PK23089.1_2, PK23094.1_3, PK23101.1, PK23104.1_2, PK23111.1,
PK23116.1, PK23118.1_3, PK23143.1_3, PK23148.1, PK23169.1_3, PK23171.1_3, PK23181.1, PK23193.1, PK23200.1_2, PK23276.1, PK23299.1_21, PK23299.1_30, PK23299.1_39, PK23329.1, PK23353.1, PK23353.1_2, PK23362.1_4, PK23379.1, PK23379.1_2, PK23387.1_3, PK23409.1, PK23418.1_4, PK23432.1, PK23435.1_2, PK23448.1,
PK23462.1_2, PK23475.1_2, PK23493.1_2, PK23493.1_8, PK23523.2, PK23524.2, PK23524.4, PK23536.1, PK23537.1_5, PK23549.1, PK23564.1, PK23565.2, PK23565.2_2, PK23568.2, PK23571.1_2, PK23571.1_3, PK23571.1_4, PK23591.1, PK23613.1, PK23658.1_2, PK23658.2_2, PK23707.1, PK23709.1, PK23726.1_3, PK23750.1,
PK23750.1_2, PK23762.1_2, PK23790.1, PK23804.1_6, PK23812.1, PK23812.1_2, PK23825.1_2, PK23840.1, PK23847.2, PK23861.1, PK23862.1, PK23862.1_2, PK23864.1_3, PK23865.1_4, PK23897.1, PK23904.1, PK23908.2, PK23939.1, PK23963.5_2, PK23982.1_4, PK23989.2, PK23997.1_2, PK24007.1, PK24007.1_2, PK24007.1_3,
PK24042.2, PK24053.1_2, PK24058.1, PK24065.1, PK24068.1, PK24068.1_2, PK24069.1, PK24069.1_2, PK24084.1, PK24124.1, PK24131.1, PK24185.1_2, PK24185.1_4, PK24193.1_3, PK24193.1_4, PK24205.1, PK24233.1, PK24261.1, PK24263.1_2, PK24263.1_3, PK24263.2_2, PK24263.2_3, PK24275.1, PK24275.1_2, PK24277.1,
PK24298.1, PK24331.1, PK24331.1_2, PK24331.1_3, PK24375.1, PK24390.2, PK24392.1, PK24399.1, PK24411.1, PK24414.1, PK24416.1_2, PK24420.1, PK24477.1_3, PK24508.1, PK24520.1_3, PK24540.2, PK24552.1, PK24552.1_2, PK24562.1, PK24567.1, PK24568.1, PK24585.1, PK24585.1_3, PK24588.2, PK24591.1_6,
PK24597.1_2, PK24605.1_10, PK24607.1, PK24608.1_5, PK24608.2, PK24608.2_3, PK24613.1, PK24621.1, PK24633.1, PK24639.1, PK24642.1, PK24686.1, PK24688.1, PK24691.1_2, PK24693.1, PK24693.1_4, PK24693.2_2, PK24693.2_3, PK24700.1, PK24724.1_2, PK24724.1_3, PK24734.1_3, PK24757.1_2, PK24767.1, PK24813.1,
PK24865.1_2, PK24876.1, PK24887.1_2, PK24887.2, PK24887.4, PK24893.1_2, PK24893.1_3, PK24899.1_2, PK24901.1, PK24923.1_2, PK24936.1, PK24936.1_2, PK24948.1_2, PK24950.1, PK24962.1, PK24962.1_2, PK24964.1, PK24970.1_2, PK24982.1_4, PK24989.1, PK24997.1, PK25007.1_2, PK25013.1, PK25014.1_2, PK25014.1_3,
PK25014.2, PK25028.1, PK25069.1_2, PK25100.1, PK25100.1_2, PK25106.1, PK25108.2, PK25131.1, PK25131.1_2, PK25133.1, PK25155.1_2, PK25167.1_2, PK25183.1_2, PK25191.1, PK25207.1, PK25212.1, PK25214.1, PK25229.1, PK25248.1, PK25255.1, PK25256.1, PK25299.1_2, PK25308.1, PK25319.1, PK25332.1_3,
PK25341.1_4, PK25350.1_2, PK25354.1, PK25354.1_2, PK25363.1_7, PK25379.1_2, PK25387.1_2, PK25394.1_3, PK25421.1, PK25481.1, PK25481.1_2, PK25481.2_2, PK25491.1_2, PK25491.1_6, PK25505.2_2, PK25505.2_3, PK25542.1_2, PK25548.1, PK25570.1, PK25601.1, PK25601.4, PK25613.1, PK25620.1, PK25620.1_2, PK25634.1,
PK25648.1, PK25677.1, PK25678.1, PK25709.1, PK25716.1_2, PK25722.1_4, PK25730.1, PK25731.1_2, PK25769.1, PK25769.1_2, PK25769.1_3, PK25810.1_4, PK25812.1, PK25834.1_86, PK25834.1_88, PK25872.1, PK25872.1_2, PK25877.1_2, PK25877.1_3, PK25877.2, PK25877.2_2, PK25877.3, PK25877.3_2, PK25895.1_2, PK25902.1,
PK25905.1, PK25906.2, PK25910.1_2, PK25910.1_3, PK25925.1_2, PK25949.1, PK25954.1, PK25956.1_2, PK26035.1, PK26036.1_5, PK26043.1, PK26043.1_2, PK26062.1, PK26062.1_2, PK26071.1, PK26073.1, PK26073.1_2, PK26078.1_4, PK26083.1, PK26091.1, PK26133.1, PK26135.1, PK26135.1_2, PK26138.1_3, PK26161.1,
PK26169.1_2, PK26175.1, PK26183.1, PK26203.1, PK26211.1, PK26214.1_2, PK26222.1, PK26238.1, PK26238.1_2, PK26241.1, PK26241.1_3, PK26247.1, PK26284.1, PK26292.1_2, PK26296.1_2, PK26296.1_3, PK26297.1_2, PK26337.2_2, PK26347.1, PK26401.1, PK26430.1_6, PK26458.1_3, PK26458.1_4, PK26459.1, PK26497.1_3,
PK26522.1_3, PK26534.1_2, PK26561.1, PK26578.1_3, PK26578.1_6, PK26581.1_2, PK26583.1, PK26607.1_2, PK26607.1_3, PK26614.1, PK26614.1_2, PK26621.1, PK26632.1, PK26658.1, PK26662.1, PK26713.1, PK26733.1, PK26733.1_2, PK26770.1_3, PK26770.1_4, PK26777.1_3, PK26782.1_2, PK26791.1, PK26791.1_2, PK26796.1_2,
PK26800.1_2, PK26819.1, PK26831.1, PK26834.1_2, PK26848.1, PK26856.1, PK26856.1_2, PK26871.1, PK26886.1, PK26908.1_2, PK26920.1, PK26923.1, PK26937.1_3, PK26948.1_2, PK26975.1, PK26985.1, PK27033.1, PK27033.1_2, PK27033.2, PK27033.2_2, PK27049.1, PK27070.1_306, PK27081.1_2, PK27081.1_3, PK27087.1,
PK27114.1, PK27119.1_3, PK27139.1_7, PK27180.1, PK27180.1_3, PK27189.1, PK27216.1_2, PK27228.1, PK27239.1, PK27252.1_2, PK27270.1_2, PK27297.1, PK27302.1, PK27326.1_2, PK27361.1_4, PK27368.1, PK27372.1_2, PK27374.1, PK27386.1_2, PK27388.1, PK27414.1, PK27436.1, PK27454.1_3, PK27459.1_2, PK27461.1,
PK27478.1, PK27478.1_2, PK27487.1, PK27492.1, PK27492.2, PK27515.1_3, PK27543.1, PK27562.1_2, PK27569.1, PK27574.1, PK27574.1_2, PK27575.1, PK27589.1_3, PK27590.1, PK27591.1, PK27591.1_2, PK27630.1, PK27655.1, PK27656.1_2, PK27656.2, PK27656.2_2, PK27666.1, PK27676.1_2, PK27687.1, PK27692.1,
PK27693.1, PK27714.1, PK27771.1_2, PK27771.1_3, PK27781.1, PK27781.1_2, PK27797.1, PK27809.1_2, PK27812.1, PK27826.1_2, PK27827.1, PK27832.1, PK27848.1, PK27856.1, PK27857.1_2, PK27866.1, PK27869.1, PK27884.1, PK27931.1, PK27940.1, PK27954.1, PK28015.1_2, PK28024.1, PK28045.1_4, PK28056.1,
PK28068.1, PK28074.1, PK28082.1, PK28094.1, PK28098.1_4, PK28108.1, PK28109.1, PK28111.1, PK28125.1_2, PK28131.1, PK28142.1_2, PK28142.1_3, PK28147.1_3, PK28152.1_2, PK28163.1_2, PK28180.1, PK28184.1, PK28195.1_3, PK28208.2_3, PK28221.1, PK28221.1_2, PK28232.1, PK28232.1_2, PK28233.1, PK28249.1,
PK28253.1_6, PK28254.1_2, PK28258.1, PK28275.1, PK28306.1, PK28331.1_6, PK28361.1_4, PK28412.1_4, PK28418.1_70, PK28427.1_3, PK28431.1_2, PK28437.1, PK28448.1, PK28463.1, PK28466.1_2, PK28489.1, PK28495.1_2, PK28504.1, PK28540.1, PK28540.1_2, PK28557.1_3, PK28557.1_4, PK28585.1_4, PK28588.1, PK28588.1_2,
PK28594.1, PK28595.1, PK28604.1, PK28617.1, PK28617.1_2, PK28628.1_3, PK28630.1, PK28630.1_2, PK28649.1, PK28649.1_2, PK28684.1, PK28687.1_4, PK28692.1, PK28692.1_2, PK28700.1_3, PK28759.1_4, PK28759.1_5, PK28774.1, PK28774.1_2, PK28775.1_2, PK28775.1_3, PK28776.1, PK28810.1_2, PK28831.1, PK28838.1,
PK28838.1_2, PK28839.1_5, PK28847.1, PK28867.1, PK28867.1_2, PK28895.1, PK28910.1, PK28917.1, PK28928.1, PK28940.1, PK28948.1, PK28962.1, PK28974.1, PK28985.1, PK29052.1, PK29066.1, PK29083.1, PK29083.1_2, PK29105.1_2, PK29106.1_2, PK29153.1, PK29157.1_4, PK29163.1_4, PK29163.1_5, PK29163.1_6,
PK29168.1, PK29173.1, PK29178.1, PK29192.1, PK29208.1, PK29218.1, PK29218.1_2, PK29228.1, PK29239.1, PK29240.1_3, PK29242.1, PK29275.1, PK29294.1, PK29302.1, PK29333.1, PK29341.1_2, PK29356.1_2, PK29356.1_3, PK29375.1, PK29378.1_2, PK29446.1, PK29466.1, PK29486.1_2, PK29487.1_4, PK29501.1,
PK29506.1_2, PK29518.3, PK29518.3_2, PK29519.1_2, PK29531.1, PK29541.1_3, PK29547.1, PK29572.1_2, PK29578.1_3, PK29606.1, PK29620.1, PK29629.1, PK29639.1, PK29642.1, PK29659.1, PK29659.1_2, PK29662.1_2, PK29665.1_4, PK29719.1, PK29778.1, PK29800.1, PK29834.1_2, PK29837.1, PK29845.1_2, PK29846.1
